KBase model GCF_000219585.1: Glycerophospholipid metabolism
Organism: Nitrosomonas sp. Is79A3
97 reactions and 15 genes.
The model file names no subsystems; reactions are grouped by the subsystem or pathway that their identifiers have in BiGG, VMH, KEGG or MetaCyc, so a group may be only a fragment of its pathway.

reaction | equation | compartment | EC | gene rule | PMID
rxn08807_c0: Lysophospholipase L1 (2-acylglycerophosphoethanolamine, n-C16:1) (periplasm) | H2O + 1-Acyl-sn-glycero-3-phosphoethanolamine hexadec-9-enoyl <=> H+ + Glycerophosphoethanolamine + hexadecenoate | cytosol | 3.1.1.5 | NIT79A3_RS07380 | -
rxn08838_c0: Lysophospholipase L2 (2-acylglycerophosphoethanolamine, n-C12:0) | H2O + 2-Acyl-sn-glycero-3-phosphoethanolamine dodecanoyl <=> H+ + Glycerophosphoethanolamine + ddca | cytosol | 3.1.1.5 | NIT79A3_RS07380 | -
rxn08809_c0: Lysophospholipase L1 (2-acylglycerophosphoethanolamine, n-C18:1) (periplasm) | H2O + L-2-Lysophosphatidylethanolamine <=> H+ + Glycerophosphoethanolamine + octadecenoate | cytosol | 3.1.1.5 | NIT79A3_RS07380 | -
rxn08841_c0: Lysophospholipase L2 (2-acylglycerophosphoethanolamine, n-C16:0) | H2O + 2-Acyl-sn-glycero-3-phosphoethanolamine (n-C16:0) <=> H+ + Palmitate + Glycerophosphoethanolamine | cytosol | 3.1.1.5 | NIT79A3_RS07380 | -
rxn08799_c0: Lysophospholipase L1 (2-acylglycerophosphotidate, n-C16:0) (periplasm) | H2O + 1-hexadecanoyl-sn-glycerol 3-phosphate <=> 2 H+ + Glycerol-3-phosphate + Palmitate | cytosol | 3.1.1.5 | NIT79A3_RS07380 | -
rxn08817_c0: Lysophospholipase L2 (2-acylglycerophosphotidate, n-C12:0) | H2O + 2-dodecanoyl-sn-glycerol 3-phosphate <=> 2 H+ + Glycerol-3-phosphate + ddca | cytosol | 3.1.1.5 | NIT79A3_RS07380 | -
rxn08796_c0: Lysophospholipase L1 (2-acylglycerophosphotidate, n-C12:0) (periplasm) | H2O + 1-dodecanoyl-sn-glycerol 3-phosphate <=> H+ + Glycerol-3-phosphate + ddca | cytosol | 3.1.1.5 | NIT79A3_RS07380 | -
rxn08823_c0: Lysophospholipase L2 (2-acylglycerophosphotidate, n-C18:1) | H2O + 2-octadec-11-enoyl-sn-glycerol 3-phosphate <=> 2 H+ + Glycerol-3-phosphate + octadecenoate | cytosol | 3.1.1.5 | NIT79A3_RS07380 | -
rxn08802_c0: Lysophospholipase L1 (2-acylglycerophosphotidate, n-C18:1) (periplasm) | H2O + 1-octadec-11-enoyl-sn-glycerol 3-phosphate <=> 2 H+ + Glycerol-3-phosphate + octadecenoate | cytosol | 3.1.1.5 | NIT79A3_RS07380 | -
rxn00612_c0: sn-Glycerol-3-phosphate:NADP+ 2-oxidoreductase | NADP + Glycerol-3-phosphate <=> NADPH + H+ + Glycerone-phosphate | cytosol | 1.1.1.94 | NIT79A3_RS09295 and NIT79A3_RS03200 | -
rxn00611_c0: sn-Glycerol-3-phosphate:NAD+ 2-oxidoreductase | NAD + Glycerol-3-phosphate <=> NADH + H+ + Glycerone-phosphate | cytosol | 1.1.1.8, 1.1.1.94 | NIT79A3_RS09295 and NIT79A3_RS03200 | -
rxn00616_c0: sn-Glycerol-3-phosphate:(acceptor) 2-oxidoreductase | FAD + H+ + Glycerol-3-phosphate <=> Glycerone-phosphate + FADH2 | cytosol | 1.1.5.3, 1.1.99.5 | NIT79A3_RS15560 | -
rxn08551_c0: glycerol-3-phosphate acyltransferase (C18:0) | H+ + Glycerol-3-phosphate + Octadecanoyl-ACP => ACP + 1-octadecanoyl-sn-glycerol 3-phosphate | cytosol | 2.3.1.15 | NIT79A3_RS01750 and NIT79A3_RS15495 | -
rxn08801_c0: Lysophospholipase L1 (2-acylglycerophosphotidate, n-C18:0) (periplasm) | H2O + 1-octadecanoyl-sn-glycerol 3-phosphate <=> H+ + Glycerol-3-phosphate + ocdca | cytosol | 3.1.1.5 | NIT79A3_RS07380 | -
rxn09111_c0: Phosphatidylglycerol synthase (n-C16:0) | Glycerol-3-phosphate + CDP-1,2-dihexadecanoylglycerol <=> CMP + Phosphatidylglycerophosphate dihexadecanoyl | cytosol | 2.7.8.5 | NIT79A3_RS10615 and NIT79A3_RS09490 | -
rxn09104_c0: phosphatidylglycerol phosphate phosphatase (n-C16:0) | H2O + Phosphatidylglycerophosphate dihexadecanoyl => Phosphate + H+ + Phosphatidylglycerol dihexadecanoyl | cytosol | 3.1.3.27 | NIT79A3_RS00725 | -
rxn09114_c0: Phosphatidylglycerol synthase (n-C18:1) | Glycerol-3-phosphate + CDP-1,2-dioctadec-11-enoylglycerol <=> CMP + Phosphatidylglycerophosphate dioctadec-11-enoyl | cytosol | 2.7.8.5 | NIT79A3_RS10615 and NIT79A3_RS09490 | -
rxn09107_c0: phosphatidylglycerol phosphate phosphatase (n-C18:1) | H2O + Phosphatidylglycerophosphate dioctadec-11-enoyl => Phosphate + H+ + Phosphatidylglycerol dioctadec-11-enoyl | cytosol | 3.1.3.27 | NIT79A3_RS00725 | -
rxn08822_c0: Lysophospholipase L2 (2-acylglycerophosphotidate, n-C18:0) | H2O + 2-octadecanoyl-sn-glycerol 3-phosphate <=> 2 H+ + Glycerol-3-phosphate + ocdca | cytosol | 3.1.1.5 | NIT79A3_RS07380 | -
rxn08821_c0: Lysophospholipase L2 (2-acylglycerophosphotidate, n-C16:1) | H2O + 2-hexadec-9-enoyl-sn-glycerol 3-phosphate <=> 2 H+ + Glycerol-3-phosphate + hexadecenoate | cytosol | 3.1.1.5 | NIT79A3_RS07380 | -
rxn08546_c0: glycerol-3-phosphate acyltransferase (C12:0) | Glycerol-3-phosphate + Dodecanoyl-ACP => ACP + 1-dodecanoyl-sn-glycerol 3-phosphate | cytosol | 2.3.1.15 | NIT79A3_RS01750 and NIT79A3_RS15495 | -
rxn08083_c0: 1-tetradecanoyl-sn-glycerol 3-phosphate O-acyltransferase (n-C12:0) | H+ + Dodecanoyl-ACP + 1-dodecanoyl-sn-glycerol 3-phosphate => ACP + 1,2-didodecanoyl-sn-glycerol 3-phosphate | cytosol | 2.3.1.51 | NIT79A3_RS05695 and NIT79A3_RS16995 | -
rxn08306_c0: CDP-diacylglycerol synthetase (n-C12:0) | CTP + 1,2-didodecanoyl-sn-glycerol 3-phosphate <=> PPi + H+ + CDP-1,2-didodecanoylglycerol | cytosol | 2.7.7.41 | NIT79A3_RS17160 | -
rxn09205_c0: Phosphatidylserine syntase (n-C12:0) | L-Serine + CDP-1,2-didodecanoylglycerol => CMP + 2 H+ + phosphatidylserine didodecanoyl | cytosol | 2.7.8.8 | NIT79A3_RS03890 | -
rxn09197_c0: Phosphatidylserine decarboxylase (n-C12:0) | 2 H+ + phosphatidylserine didodecanoyl <=> CO2 + phosphatidylethanolamine didodecanoyl | cytosol | 4.1.1.65 | NIT79A3_RS03885 | -
rxn09108_c0: Phosphatidylglycerol synthase (n-C12:0) | Glycerol-3-phosphate + CDP-1,2-didodecanoylglycerol <=> CMP + Phosphatidylglycerophosphate didodecanoyl | cytosol | 2.7.8.5 | NIT79A3_RS10615 and NIT79A3_RS09490 | -
rxn09101_c0: phosphatidylglycerol phosphate phosphatase (n-C14:0) | H2O + Phosphatidylglycerophosphate didodecanoyl => Phosphate + H+ + Phosphatidylglycerol didodecanoyl | cytosol | 3.1.3.27 | NIT79A3_RS00725 | -
rxn09113_c0: Phosphatidylglycerol synthase (n-C18:0) | Glycerol-3-phosphate + CDP-1,2-dioctadecanoylglycerol <=> CMP + Phosphatidylglycerophosphate dioctadecanoyl | cytosol | 2.7.8.5 | NIT79A3_RS10615 and NIT79A3_RS09490 | -
rxn09106_c0: phosphatidylglycerol phosphate phosphatase (n-C18:0) | H2O + Phosphatidylglycerophosphate dioctadecanoyl => Phosphate + H+ + Phosphatidylglycerol dioctadecanoyl | cytosol | 3.1.3.27 | NIT79A3_RS00725 | -
rxn08820_c0: Lysophospholipase L2 (2-acylglycerophosphotidate, n-C16:0) | H2O + 2-hexadecanoyl-sn-glycerol 3-phosphate <=> 2 H+ + Glycerol-3-phosphate + Palmitate | cytosol | 3.1.1.5 | NIT79A3_RS07380 | -
rxn08547_c0: glycerol-3-phosphate acyltransferase (C14:0) | Glycerol-3-phosphate + Myristoyl-ACP => ACP + 1-tetradecanoyl-sn-glycerol 3-phosphate | cytosol | 2.3.1.15 | NIT79A3_RS01750 and NIT79A3_RS15495 | -
rxn08084_c0: 1-tetradecanoyl-sn-glycerol 3-phosphate O-acyltransferase (n-C14:0) | H+ + Myristoyl-ACP + 1-tetradecanoyl-sn-glycerol 3-phosphate => ACP + 1,2-ditetradecanoyl-sn-glycerol 3-phosphate | cytosol | 2.3.1.51 | NIT79A3_RS05695 and NIT79A3_RS16995 | -
rxn08307_c0: CDP-diacylglycerol synthetase (n-C14:0) | CTP + 1,2-ditetradecanoyl-sn-glycerol 3-phosphate <=> PPi + H+ + CDP-1,2-ditetradecanoylglycerol | cytosol | 2.7.7.41 | NIT79A3_RS17160 | -
rxn09206_c0: Phosphatidylserine syntase (n-C14:0) | L-Serine + CDP-1,2-ditetradecanoylglycerol => CMP + 2 H+ + phosphatidylserine ditetradecanoyl | cytosol | 2.7.8.8 | NIT79A3_RS03890 | -
rxn09198_c0: Phosphatidylserine decarboxylase (n-C14:0) | 2 H+ + phosphatidylserine ditetradecanoyl <=> CO2 + phosphatidylethanolamine ditetradecanoyl | cytosol | 4.1.1.65 | NIT79A3_RS03885 | -
rxn09109_c0: Phosphatidylglycerol synthase (n-C14:0) | Glycerol-3-phosphate + CDP-1,2-ditetradecanoylglycerol <=> CMP + Phosphatidylglycerophosphate ditetradecanoyl | cytosol | 2.7.8.5 | NIT79A3_RS10615 and NIT79A3_RS09490 | -
rxn09102_c0: phosphatidylglycerol phosphate phosphatase (n-C14:0) | H2O + Phosphatidylglycerophosphate ditetradecanoyl => Phosphate + H+ + Phosphatidylglycerol ditetradecanoyl | cytosol | 3.1.3.27 | NIT79A3_RS00725 | -
rxn08797_c0: Lysophospholipase L1 (2-acylglycerophosphotidate, n-C14:0) (periplasm) | H2O + 1-tetradecanoyl-sn-glycerol 3-phosphate <=> H+ + Glycerol-3-phosphate + Myristic acid | cytosol | 3.1.1.5 | NIT79A3_RS07380 | -
rxn08552_c0: glycerol-3-phosphate acyltransferase (C18:1) | 2 H+ + Glycerol-3-phosphate + Octadecenoyl-ACP => ACP + 1-octadec-11-enoyl-sn-glycerol 3-phosphate | cytosol | 2.3.1.15 | NIT79A3_RS01750 and NIT79A3_RS15495 | -
rxn08089_c0: 1-octadec-7-enoyl-sn-glycerol 3-phosphate O-acyltransferase (n-C18:1) | H+ + Octadecenoyl-ACP + 1-octadec-11-enoyl-sn-glycerol 3-phosphate => ACP + 1,2-dioctadec-11-enoyl-sn-glycerol 3-phosphate | cytosol | 2.3.1.51 | NIT79A3_RS05695 and NIT79A3_RS16995 | -
rxn08312_c0: CDP-diacylglycerol synthetase (n-C18:1) | CTP + 1,2-dioctadec-11-enoyl-sn-glycerol 3-phosphate <=> PPi + H+ + CDP-1,2-dioctadec-11-enoylglycerol | cytosol | 2.7.7.41 | NIT79A3_RS17160 | -
rxn09211_c0: Phosphatidylserine syntase (n-C18:1) | L-Serine + CDP-1,2-dioctadec-11-enoylglycerol => CMP + 2 H+ + phosphatidylserine dioctadec-11-enoyl | cytosol | 2.7.8.8 | NIT79A3_RS03890 | -
rxn09203_c0: Phosphatidylserine decarboxylase (n-C18:1) | 2 H+ + phosphatidylserine dioctadec-11-enoyl <=> CO2 + phosphatidylethanolamine dioctadec-11-enoyl | cytosol | 4.1.1.65 | NIT79A3_RS03885 | -
rxn09110_c0: Phosphatidylglycerol synthase (n-C14:1) | Glycerol-3-phosphate + CDP-1,2-ditetradec-7-enoylglycerol <=> CMP + Phosphatidylglycerophosphate ditetradec-7-enoyl | cytosol | 2.7.8.5 | NIT79A3_RS10615 and NIT79A3_RS09490 | -
rxn09103_c0: phosphatidylglycerol phosphate phosphatase (n-C14:1) | H2O + Phosphatidylglycerophosphate ditetradec-7-enoyl => Phosphate + H+ + Phosphatidylglycerol ditetradec-7-enoyl | cytosol | 3.1.3.27 | NIT79A3_RS00725 | -
rxn08818_c0: Lysophospholipase L2 (2-acylglycerophosphotidate, n-C14:0) | H2O + 2-tetradecanoyl-sn-glycerol 3-phosphate <=> 2 H+ + Glycerol-3-phosphate + Myristic acid | cytosol | 3.1.1.5 | NIT79A3_RS07380 | -
rxn08548_c0: glycerol-3-phosphate acyltransferase (C14:1) | 2 H+ + Glycerol-3-phosphate + Tetradecenoyl-ACP => ACP + 1-tetradec-7-enoyl-sn-glycerol 3-phosphate | cytosol | 2.3.1.15 | NIT79A3_RS01750 and NIT79A3_RS15495 | -
rxn08798_c0: Lysophospholipase L1 (2-acylglycerophosphotidate, n-C14:1) (periplasm) | H2O + 1-tetradec-7-enoyl-sn-glycerol 3-phosphate => 2 H+ + Glycerol-3-phosphate + tetradecenoate | cytosol | 3.1.1.5 | NIT79A3_RS07380 | -
rxn08550_c0: glycerol-3-phosphate acyltransferase (C16:1) | 2 H+ + Glycerol-3-phosphate + Hexadecenoyl-ACP => ACP + 1-hexadec-9-enoyl-sn-glycerol 3-phosphate | cytosol | 2.3.1.15 | NIT79A3_RS01750 and NIT79A3_RS15495 | -
rxn08087_c0: 1-hexadec-7-enoyl-sn-glycerol 3-phosphate O-acyltransferase (n-C16:1) | H+ + Hexadecenoyl-ACP + 1-hexadec-9-enoyl-sn-glycerol 3-phosphate => ACP + 1,2-dihexadec-9-enoyl-sn-glycerol 3-phosphate | cytosol | 2.3.1.51 | NIT79A3_RS05695 and NIT79A3_RS16995 | -
rxn08310_c0: CDP-diacylglycerol synthetase (n-C16:1) | CTP + 1,2-dihexadec-9-enoyl-sn-glycerol 3-phosphate <=> PPi + H+ + CDP-1,2-dihexadec-9-enoylglycerol | cytosol | 2.7.7.41 | NIT79A3_RS17160 | -
rxn09209_c0: Phosphatidylserine syntase (n-C16:1) | L-Serine + CDP-1,2-dihexadec-9-enoylglycerol => CMP + 2 H+ + phosphatidylserine dihexadec-9-enoyl | cytosol | 2.7.8.8 | NIT79A3_RS03890 | -
rxn09201_c0: Phosphatidylserine decarboxylase (n-C16:1) | 2 H+ + phosphatidylserine dihexadec-9-enoyl <=> CO2 + phosphatidylethanolamine dihexadec-9enoyl | cytosol | 4.1.1.65 | NIT79A3_RS03885 | -
rxn09112_c0: Phosphatidylglycerol synthase (n-C16:1) | Glycerol-3-phosphate + CDP-1,2-dihexadec-9-enoylglycerol <=> CMP + Phosphatidylglycerophosphate dihexadec-9-enoyl | cytosol | 2.7.8.5 | NIT79A3_RS10615 and NIT79A3_RS09490 | -
rxn09105_c0: phosphatidylglycerol phosphate phosphatase (n-C16:1) | H2O + Phosphatidylglycerophosphate dihexadec-9-enoyl => Phosphate + H+ + Phosphatidylglycerol dihexadec-9-enoyl | cytosol | 3.1.3.27 | NIT79A3_RS00725 | -
rxn08800_c0: Lysophospholipase L1 (2-acylglycerophosphotidate, n-C16:1) (periplasm) | H2O + 1-hexadec-9-enoyl-sn-glycerol 3-phosphate <=> 2 H+ + Glycerol-3-phosphate + hexadecenoate | cytosol | 3.1.1.5 | NIT79A3_RS07380 | -
rxn08549_c0: glycerol-3-phosphate acyltransferase (C16:0) | 2 H+ + Glycerol-3-phosphate + Palmitoyl-ACP => ACP + 1-hexadecanoyl-sn-glycerol 3-phosphate | cytosol | 2.3.1.15 | NIT79A3_RS01750 and NIT79A3_RS15495 | -
rxn08086_c0: 1-hexadecanoyl-sn-glycerol 3-phosphate O-acyltransferase (n-C16:0) | H+ + Palmitoyl-ACP + 1-hexadecanoyl-sn-glycerol 3-phosphate => ACP + 1,2-dihexadecanoyl-sn-glycerol 3-phosphate | cytosol | 2.3.1.51 | NIT79A3_RS05695 and NIT79A3_RS16995 | -
rxn08309_c0: CDP-diacylglycerol synthetase (n-C16:0) | CTP + 1,2-dihexadecanoyl-sn-glycerol 3-phosphate <=> PPi + H+ + CDP-1,2-dihexadecanoylglycerol | cytosol | 2.7.7.41 | NIT79A3_RS17160 | -
rxn09208_c0: Phosphatidylserine syntase (n-C16:0) | L-Serine + CDP-1,2-dihexadecanoylglycerol => CMP + 2 H+ + phosphatidylserine dihexadecanoyl | cytosol | 2.7.8.8 | NIT79A3_RS03890 | -
rxn09200_c0: Phosphatidylserine decarboxylase (n-C16:0) | 2 H+ + phosphatidylserine dihexadecanoyl <=> CO2 + phosphatidylethanolamine dihexadecanoyl | cytosol | 4.1.1.65 | NIT79A3_RS03885 | -
rxn08814_c0: Lysophospholipase L1 (2-acylglycerophosphoglycerol, n-C16:1) (periplasm) | H2O + 1-Acyl-sn-glycero-3-phosphoglycerol hexadec-9-enoyl <=> H+ + Glycerophosphoglycerol + hexadecenoate | cytosol | 3.1.1.5 | NIT79A3_RS07380 | -
rxn08669_c0: Glycerophosphodiester phosphodiesterase (Glycerophosphoglycerol) | H2O + Glycerophosphoglycerol => H+ + Glycerol-3-phosphate + Glycerol | cytosol | 3.1.4.46 | NIT79A3_RS15555 | -
rxn08845_c0: Lysophospholipase L2 (2-acylglycerophosphoglycerol, n-C12:0) | H2O + 2-Acyl-sn-glycero-3-phosphoglycerol dodecanoyl <=> H+ + ddca + Glycerophosphoglycerol | cytosol | 3.1.1.5 | NIT79A3_RS07380 | -
rxn08803_c0: Lysophospholipase L1 (2-acylglycerophosphoethanolamine, n-C12:0) (periplasm) | H2O + 1-Acyl-sn-glycero-3-phosphoethanolamine dodecanoyl <=> H+ + Glycerophosphoethanolamine + ddca | cytosol | 3.1.1.5 | NIT79A3_RS07380 | -
rxn08844_c0: Lysophospholipase L2 (2-acylglycerophosphoethanolamine, n-C18:1) | H2O + 2-Acyl-sn-glycero-3-phosphoethanolamine octadec-11-enoyl <=> H+ + Glycerophosphoethanolamine + octadecenoate | cytosol | 3.1.1.5 | NIT79A3_RS07380 | -
rxn08839_c0: Lysophospholipase L2 (2-acylglycerophosphoethanolamine, n-C14:0) | H2O + 2-Acyl-sn-glycero-3-phosphoethanolamine tetradecanoyl <=> H+ + Glycerophosphoethanolamine + Myristic acid | cytosol | 3.1.1.5 | NIT79A3_RS07380 | -
rxn08843_c0: Lysophospholipase L2 (2-acylglycerophosphoethanolamine, n-C18:0) | H2O + 2-Acyl-sn-glycero-3-phosphoethanolamine (n-C18:0) <=> H+ + Glycerophosphoethanolamine + ocdca | cytosol | 3.1.1.5 | NIT79A3_RS07380 | -
rxn08804_c0: Lysophospholipase L1 (2-acylglycerophosphoethanolamine, n-C14:0) (periplasm) | H2O + 1-Acyl-sn-glycero-3-phosphoethanolamine tetradecanoyl <=> H+ + Glycerophosphoethanolamine + Myristic acid | cytosol | 3.1.1.5 | NIT79A3_RS07380 | -
rxn01073_c0: sn-Glycero-3-phosphoethanolamine glycerophosphohydrolase | H2O + Glycerophosphoethanolamine => H+ + Glycerol-3-phosphate + Aminoethanol | cytosol | 3.1.4.2, 3.1.4.46 | NIT79A3_RS15555 | -
rxn08806_c0: Lysophospholipase L1 (2-acylglycerophosphoethanolamine, n-C16:0) (periplasm) | H2O + 1-Acyl-sn-glycero-3-phosphoethanolamine hexadecanoyl <=> H+ + Palmitate + Glycerophosphoethanolamine | cytosol | 3.1.1.5 | NIT79A3_RS07380 | -
rxn08813_c0: Lysophospholipase L1 (2-acylglycerophosphoglycerol, n-C16:0) (periplasm) | H2O + 1-Acyl-sn-glycero-3-phosphoglycerol hexadecanoyl <=> H+ + Palmitate + Glycerophosphoglycerol | cytosol | 3.1.1.5 | NIT79A3_RS07380 | -
rxn08848_c0: Lysophospholipase L2 (2-acylglycerophosphoglycerol, n-C16:0) | H2O + 2-Acyl-sn-glycero-3-phosphoglycerol hexadecanoyl <=> H+ + Palmitate + Glycerophosphoglycerol | cytosol | 3.1.1.5 | NIT79A3_RS07380 | -
rxn08815_c0: Lysophospholipase L1 (2-acylglycerophosphoglycerol, n-C18:0) (periplasm) | H2O + 1-Acyl-sn-glycero-3-phosphoglycerol octadecanoyl <=> H+ + ocdca + Glycerophosphoglycerol | cytosol | 3.1.1.5 | NIT79A3_RS07380 | -
rxn08850_c0: Lysophospholipase L2 (2-acylglycerophosphoglycerol, n-C18:0) | H2O + 2-Acyl-sn-glycero-3-phosphoglycerol octadecanoyl <=> H+ + ocdca + Glycerophosphoglycerol | cytosol | 3.1.1.5 | NIT79A3_RS07380 | -
rxn08812_c0: Lysophospholipase L1 (2-acylglycerophosphoglycerol, n-C14:1) (periplasm) | H2O + 1-Acyl-sn-glycero-3-phosphoglycerol tetradec-7-enoyl <=> H+ + Glycerophosphoglycerol + tetradecenoate | cytosol | 3.1.1.5 | NIT79A3_RS07380 | -
rxn08846_c0: Lysophospholipase L2 (2-acylglycerophosphoglycerol, n-C14:0) | H2O + 2-Acyl-sn-glycero-3-phosphoglycerol tetradecanoyl <=> H+ + Glycerophosphoglycerol + Myristic acid | cytosol | 3.1.1.5 | NIT79A3_RS07380 | -
rxn08851_c0: Lysophospholipase L2 (2-acylglycerophosphoglycerol, n-C18:1) | H2O + 2-Acyl-sn-glycero-3-phosphoglycerol octadec-11-enoyl <=> H+ + Glycerophosphoglycerol + octadecenoate | cytosol | 3.1.1.5 | NIT79A3_RS07380 | -
rxn08810_c0: Lysophospholipase L1 (2-acylglycerophosphoglycerol, n-C12:0) (periplasm) | H2O + 1-Acyl-sn-glycero-3-phosphoglycerol dodecanoyl <=> H+ + ddca + Glycerophosphoglycerol | cytosol | 3.1.1.5 | NIT79A3_RS07380 | -
rxn08811_c0: Lysophospholipase L1 (2-acylglycerophosphoglycerol, n-C14:0) (periplasm) | H2O + 1-Acyl-sn-glycero-3-phosphoglycerol tetradecanoyl <=> H+ + Glycerophosphoglycerol + Myristic acid | cytosol | 3.1.1.5 | NIT79A3_RS07380 | -
rxn08816_c0: Lysophospholipase L1 (2-acylglycerophosphoglycerol, n-C18:1) (periplasm) | H2O + 1-Acyl-sn-glycero-3-phosphoglycerol octadec-11-enoyl <=> H+ + Glycerophosphoglycerol + octadecenoate | cytosol | 3.1.1.5 | NIT79A3_RS07380 | -
rxn08849_c0: Lysophospholipase L2 (2-acylglycerophosphoglycerol, n-C16:1) | H2O + 2-Acyl-sn-glycero-3-phosphoglycerol hexadec-9-enoyl <=> H+ + Glycerophosphoglycerol + hexadecenoate | cytosol | 3.1.1.5 | NIT79A3_RS07380 | -
rxn08842_c0: Lysophospholipase L2 (2-acylglycerophosphoethanolamine, n-C16:1) | H2O + 2-Acyl-sn-glycero-3-phosphoethanolamine hexadec-9-enoyl <=> H+ + Glycerophosphoethanolamine + hexadecenoate | cytosol | 3.1.1.5 | NIT79A3_RS07380 | -
rxn08805_c0: Lysophospholipase L1 (2-acylglycerophosphoethanolamine, n-C14:1) (periplasm) | H2O + 1-Acyl-sn-glycero-3-phosphoethanolamine tetradec-7-enoyl <=> H+ + Glycerophosphoethanolamine + tetradecenoate | cytosol | 3.1.1.5 | NIT79A3_RS07380 | -
rxn08085_c0: 1-tetradec-7-enoyl-sn-glycerol 3-phosphate O-acyltransferase (n-C14:1) | H+ + Tetradecenoyl-ACP + 1-tetradec-7-enoyl-sn-glycerol 3-phosphate => ACP + 1,2-ditetradec-7-enoyl-sn-glycerol 3-phosphate | cytosol | 2.3.1.51 | NIT79A3_RS05695 and NIT79A3_RS16995 | -
rxn08308_c0: CDP-diacylglycerol synthetase (n-C14:1) | CTP + 1,2-ditetradec-7-enoyl-sn-glycerol 3-phosphate <=> PPi + H+ + CDP-1,2-ditetradec-7-enoylglycerol | cytosol | 2.7.7.41 | NIT79A3_RS17160 | -
rxn09207_c0: Phosphatidylserine syntase (n-C14:1) | L-Serine + CDP-1,2-ditetradec-7-enoylglycerol => CMP + 2 H+ + phosphatidylserine ditetradec-7-enoyl | cytosol | 2.7.8.8 | NIT79A3_RS03890 | -
rxn09199_c0: Phosphatidylserine decarboxylase (n-C14:1) | 2 H+ + phosphatidylserine ditetradec-7-enoyl <=> CO2 + phosphatidylethanolamine ditetradec-7-enoyl | cytosol | 4.1.1.65 | NIT79A3_RS03885 | -
rxn08088_c0: 1-octadecanoyl-sn-glycerol 3-phosphate O-acyltransferase (n-C18:0) | 2 H+ + Octadecanoyl-ACP + 1-octadecanoyl-sn-glycerol 3-phosphate => ACP + 1,2-dioctadecanoyl-sn-glycerol 3-phosphate | cytosol | 2.3.1.51 | NIT79A3_RS05695 and NIT79A3_RS16995 | -
rxn08311_c0: CDP-diacylglycerol synthetase (n-C18:0) | CTP + 1,2-dioctadecanoyl-sn-glycerol 3-phosphate <=> PPi + H+ + CDP-1,2-dioctadecanoylglycerol | cytosol | 2.7.7.41 | NIT79A3_RS17160 | -
rxn09210_c0: Phosphatidylserine syntase (n-C18:0) | L-Serine + CDP-1,2-dioctadecanoylglycerol => CMP + 2 H+ + phosphatidylserine dioctadecanoyl | cytosol | 2.7.8.8 | NIT79A3_RS03890 | -
rxn09202_c0: Phosphatidylserine decarboxylase (n-C18:0) | 2 H+ + phosphatidylserine dioctadecanoyl <=> CO2 + phosphatidylethanolamine dioctadecanoyl | cytosol | 4.1.1.65 | NIT79A3_RS03885 | -
rxn00758_c0: sn-Glycero-3-phosphocholine glycerophosphohydrolase | H2O + Glycerophosphocholine => H+ + Glycerol-3-phosphate + Choline | cytosol | 3.1.4.2, 3.1.4.46 | NIT79A3_RS15555 | -
rxn08847_c0: Lysophospholipase L2 (2-acylglycerophosphoglycerol, n-C14:1) | H2O + 2-Acyl-sn-glycero-3-phosphoglycerol tetradec-7-enoyl => H+ + Glycerophosphoglycerol + tetradecenoate | cytosol | 3.1.1.5 | NIT79A3_RS07380 | -
rxn08840_c0: Lysophospholipase L2 (2-acylglycerophosphoethanolamine, n-C14:1) | H2O + 2-Acyl-sn-glycero-3-phosphoethanolamine tetradec-7-enoyl => H+ + Glycerophosphoethanolamine + tetradecenoate | cytosol | 3.1.1.5 | NIT79A3_RS07380 | -
rxn08808_c0: Lysophospholipase L1 (2-acylglycerophosphoethanolamine, n-C18:0) (periplasm) | H2O + H+ + L-2-Lysophosphatidylethanolamine => Glycerophosphoethanolamine + ocdca | cytosol | 3.1.1.5 | NIT79A3_RS07380 | -
rxn08819_c0: Lysophospholipase L2 (2-acylglycerophosphotidate, n-C14:1) | H2O + 2-tetradec-7-enoyl-sn-glycerol 3-phosphate => 2 H+ + Glycerol-3-phosphate + tetradecenoate | cytosol | 3.1.1.5 | NIT79A3_RS07380 | -